Oxidative phosphorylation in Qipengyuania algicida

Class: Energy metabolism. Proteins placed by automatic annotation (unreviewed entries).

Member: cytochrome-c oxidase (EC 7.1.1.9). Genes: ctaD (GRI58_00110, A0A845AC13)
  4 Fe(II)-[cytochrome c] + O2 + 8 H(+)(in) = 4 Fe(III)-[cytochrome c] + 2 H2O + 4 H(+)(out) [RHEA:11436]
